ethylene biosynthesis I (plants)

Organism: Thellungiella parvula
Source: TparvulaCyc enzyme list, placed on PMN pathways by enzyme name (computationally predicted pathway/genome database)

Identifier: ETHYL-PWY
Synonyms: ethene biosynthesis from methionine
Pathway class: Ethene Biosynthesis
Evidence in the reference record: experimental
References: PMID 19947911

Summary (from the reference record of this pathway):
General Information: Bacteria, fungi, and plants produce ethylene. In plants, ethylene is an important hormone that regulates plant growth and development. It is well-known as a fruit-ripening hormone and is biologically active in trace amounts. Ethylene also plays a general role as a growth inhibitor in promoting leaf and flower senescence and abscission. In plants, methionine is the only known precursor of ethylene biosynthesis. Ethylene is synthesized from methionine through intermediates S-adenosyl-methionine (SAM) and aminocyclopropane-carboxylate (ACC). Ethylene synthesis can be induced by environmental stress and other plant growth hormones such as auxin. Its production and action can be inhibited by specific ethylene inhibitors such as silver and high concentration of CO2.

Steps:
1. ATP + L-methionine + H2O => S-adenosyl-L-methionine + phosphate + diphosphate (EC 2.5.1.6; S-ADENMETSYN-RXN)
   enzyme: methionine adenosyltransferase, encoded by TP3G15570, TP4G19160, TP4G29070, TP6G01690
2. S-adenosyl-L-methionine => H+ + S-methyl-5'-thioadenosine + 1-aminocyclopropane-1-carboxylate (EC 4.4.1.14; 4.4.1.14-RXN)
   enzyme: 1-aminocyclopropane-1-carboxylate synthase, encoded by TP4G01830, TP5G01890, TP5G12390, TP1G00830, TP7G24200, TP7G35420, TP6G06160, TP2G28890, TP6G10220, TP_UN0829_001
3. H+ + L-ascorbate + 1-aminocyclopropane-1-carboxylate + dioxygen => 2 H2O + ethene + dehydroascorbate + hydrogen cyanide + CO2 (EC 1.14.17.4; ETHYL-RXN)
   enzyme: 1-aminocyclopropane-1-carboxylate oxidase, encoded by TP_UN1491_001, TP3G32970, TP7G10960, TP5G11950, TP1G03890, TP5G12480, TP1G10680, TP5G32510, TP_UN0981_001

Genes (23): TP3G15570, TP4G19160, TP4G29070, TP6G01690, TP4G01830, TP5G01890, TP5G12390, TP1G00830, TP7G24200, TP7G35420, TP6G06160, TP2G28890, TP6G10220, TP_UN0829_001, TP_UN1491_001, TP3G32970, TP7G10960, TP5G11950, TP1G03890, TP5G12480, TP1G10680, TP5G32510, TP_UN0981_001
